MapMan bin: RNA processing > pre-mRNA splicing > spliceosome-associated non-snRNP factor activities > splicing factor (PTB)
Species: Setaria viridis
Database: MapMan bin assignment (PLAZA 5.0)
Identifier: 16.2.6.7
Parent bin: RNA processing > pre-mRNA splicing > spliceosome-associated non-snRNP factor activities

Genes assigned to this bin (3):
- LOC117856911 (polypyrimidine tract-binding protein homolog 1)
- LOC117839180 (polypyrimidine tract-binding protein homolog 1)
- LOC117859679 (polypyrimidine tract-binding protein homolog 1)
